Path2Models BMID000000140419: Retinol metabolism
Organism: Phaeodactylum tricornutum (strain CCAP 1055/1)
2 reactions and 1 gene.
The model assigns no subsystems; reactions are grouped by the KEGG pathway of their KEGG reaction, so a group may be only a fragment of its pathway. Arrows are two-way because the pipeline did not curate directions.

1. retinol:NAD+ oxidoreductase, EC 1.1.1.1, 1.1.1.105
   H(+) + NADH(2-) + retinal <-> all-trans-retinol + NAD(+)  (intracellular)
   Genes: ADH_2 [PHATRDRAFT_12757]

2. retinol: NADP+ oxidoreductase, EC 1.1.1.-, 1.1.1.105, 1.1.1.300
   H(+) + retinal + NADPH <-> all-trans-retinol + NADP(+)  (intracellular)
   Genes: ADH_2 [PHATRDRAFT_12757]